One subsystem of fwgem Scytosiphon promiscuus MALE, a genome-scale metabolic model of Scytosiphon promiscuus: 4 reactions and 3 genes.

1. GTP 7,8-8,9-dihydrolase
   GTP + H2O => H+ + formate + 7,8-dihydroneopterin 3'-triphosphate  (cytosol)
   Genes: S_promiscuus_M_contig13_2600_1

2. dihydroneopterin triphosphate pyrophosphohydrolase
   7,8-dihydroneopterin 3'-triphosphate + H2O => diphosphate + H+ + 7,8-dihydroneopterin 3'-phosphate  (cytosol)
   Genes: S_promiscuus_M_contig20_5736_1

3. 2-Amino-4-hydroxy-6-(D-erythro-1,2,3-trihydroxypropyl)-7,8-
   D-erythro-7,8-dihydroneopterin => glycolaldehyde + 6-(hydroxymethyl)-7,8-dihydropterin  (cytosol)
   Genes: S_promiscuus_M_contig5_14987_1

4. ATP:2-amino-4-hydroxy-6-hydroxymethyl-7,8-dihydropteridine
   6-(hydroxymethyl)-7,8-dihydropterin + ATP => H+ + (7,8-dihydropterin-6-yl)methyl diphosphate + AMP  (cytosol)
   Genes: S_promiscuus_M_contig5_14987_1

Subsystem: 6-hydroxymethyl-dihydropterin diphosphate biosynthesis I